A KEGG organism pathway
Organism: Mycobacterium ostraviense (Prokaryotes > Bacteria > Actinomycetota > Mycobacterium)
The steps and any description are KEGG's general ones. This genome's genes are matched to them by orthology.
Only part of this genome's gene assignments is listed here.

Interactions and regulation (reference wiring, genes placed by orthology):
  Key: -> activation, -| inhibition, => induced expression, =| repressed expression, --- binding, -+- dissociation, ..> indirect effect, -/- lost interaction, ... state change.
  Cobamide coenzyme -> scpA/mutA
  Cobamide coenzyme --- meaB
  meaB --- scpA/mutA

Genes:
  metH (LTS72_08835): methionine synthase [K00548; EC 2.1.1.13]
  scpA (LTS72_12810): methylmalonyl-CoA mutase [K01847; EC 5.4.99.2]
  mutA (LTS72_12815): methylmalonyl-CoA mutase small subunit [K01847; EC 5.4.99.2]
  meaB (LTS72_01330): GTPase [K07588; EC 3.6.5.-]
  meaB (LTS72_12805): GTPase [K07588; EC 3.6.5.-]

The pathway described above: Cobalamin transport and metabolism - Mycobacterium ostraviense
KEGG pathway mot04980
Class: Organismal Systems > Digestive system
